Organism: Carpinus fangiana
Source: MapMan bin assignment (PLAZA 5.0)

Glucosinolate biosynthesis (10):
Cfa001917, Cfa004833, Cfa005650, Cfa007744, Cfa014789, Cfa014790, Cfa014841, Cfa014842, Cfa019694, Cfa020770

Glucosinolate degradation (2):
Cfa016654, Cfa009980

MapMan bin: Clade-specific metabolism > Brassicaceae
Identifier: 30.1
Parent bin: Clade-specific metabolism
Child terms with annotated genes: Clade-specific metabolism > Brassicaceae > glucosinolate biosynthesis (10); Clade-specific metabolism > Brassicaceae > glucosinolate degradation (2)
